Mismatch repair - Staphylococcus muscae
KEGG pathway smus03430
Organism: Staphylococcus muscae (Prokaryotes > Bacteria > Bacilli > Staphylococcus)
Derived from the reference map by orthology, which does not show that the pathway is active here.
Only part of this genome's gene assignments is listed here.
Class: Genetic Information Processing > Replication and repair

DNA mismatch repair (MMR) is a highly conserved biological pathway that plays a key role in maintaining genomic stability. MMR corrects DNA mismatches generated during DNA replication, thereby preventing mutations from becoming permanent in dividing cells. MMR also suppresses homologous recombination and was recently shown to play a role in DNA damage signaling. Defects in MMR are associated with genome-wide instability, predisposition to certain types of cancer including HNPCC, resistance to certain chemotherapeutic agents, and abnormalities in meiosis and sterility in mammalian systems. The Escherichia coli MMR pathway has been extensively studied and is well characterized. In E. coli, the mismatch-activated MutS-MutL-ATP complex licenses MutH to incise the nearest unmethylated GATC sequence. UvrD and an exonuclease generate a gap. This gap is filled by pol III and DNA ligase. The GATC sites are then methylated by Dam. Several human MMR proteins have been identified based on their homology to E. coli MMR proteins. These include human homologs of MutS and MutL. Although E. coli MutS and MutL proteins are homodimers, human MutS and MutL homologs are heterodimers. The role of hemimethylated dGATC sites as a signal for strand discrimination is not conserved from E. coli to human. Human MMR is presumed to be nick-directed in vivo, and is thought to discriminate daughter and template strands using a strand-specific nick.

Genes:
* ligA (C7J88_04240): NAD-dependent DNA ligase LigA [K01972; EC 6.5.1.2]
* C7J88_01495: DNA polymerase III subunit alpha [K02337; EC 2.7.7.7]
* C7J88_07195: DNA polymerase III subunit beta [K02338; EC 2.7.7.7]
* C7J88_02065: DNA polymerase III subunit delta [K02340; EC 2.7.7.7]
* C7J88_07765: DNA polymerase III subunit delta' [K02341; EC 2.7.7.7]
* C7J88_04145: DNA polymerase III subunit epsilon [K02342; EC 2.7.7.7]
* C7J88_07715: DNA polymerase III subunit gamma/tau [K02343; EC 2.7.7.7]
* mutS (C7J88_01355): DNA mismatch repair protein MutS [K03555]
* C7J88_02390: exodeoxyribonuclease VII large subunit [K03601; EC 3.1.11.6]
* C7J88_02395: exodeoxyribonuclease VII small subunit [K03602; EC 3.1.11.6]
* pcrA (C7J88_04245): DNA helicase PcrA [K03657; EC 5.6.2.4]
* polC (C7J88_01195): PolC-type DNA polymerase III [K03763; EC 2.7.7.7]
* recJ (C7J88_01770): single-stranded-DNA-specific exonuclease [K07462; EC 3.1.-.-]
